Organism: Nitrogeniibacter mangrovi. Proteins placed by automatic annotation (unreviewed entries).

Sub-pathway: sulfite from sulfate
Step 1 of 3: sulfate adenylyltransferase (EC 2.7.7.4). Genes: cysD (G3580_13370, A0A6C1B4B8)
  sulfate + ATP + H(+) = adenosine 5'-phosphosulfate + diphosphate [RHEA:18133]
Step 1 of 3: sulfate adenylyltransferase (EC 2.7.7.4); adenylyl-sulfate kinase (EC 2.7.1.25). Genes: cysN (G3580_13365, A0A6C1B4A9)
  sulfate + ATP + H(+) = adenosine 5'-phosphosulfate + diphosphate [RHEA:18133]
  adenosine 5'-phosphosulfate + ATP = 3'-phosphoadenylyl sulfate + ADP + H(+) [RHEA:24152]

Pathway: hydrogen sulfide biosynthesis (sulfur metabolism) in Nitrogeniibacter mangrovi.
